# Non-homologous end-joining - Cebidichthys violaceus (monkeyface prickleback)
KEGG pathway cve03450
Organism: Cebidichthys violaceus (monkeyface prickleback) (Eukaryotes > Animals > Fishes > other Teleostei)
Genes are placed on KEGG's reference pathway by orthology. The organism may not use every step.
Class: Genetic Information Processing > Replication and repair

Nonhomologous end joining (NHEJ) eliminates DNA double-strand breaks (DSBs) by direct ligation. NHEJ involves binding of the KU heterodimer to double-stranded DNA ends, recruitment of DNA-PKcs (MRX complex in yeast), processing of ends, and recruitment of the DNA ligase IV (LIG4)-XRCC4 complex, which brings about ligation. A recent study shows that bacteria accomplish NHEJ using just two proteins (Ku and DNA ligase), whereas eukaryotes require many factors. NHEJ repairs DSBs at all stages of the cell cycle, bringing about the ligation of two DNA DSBs without the need for sequence homology, and so is error-prone.

Genes
  dntt (137877976): (RefSeq) DNA nucleotidylexotransferase [K00977; EC 2.7.7.31]
  137886519: DNA polymerase lambda-like [K03512; EC 2.7.7.7, 4.2.99.-]
  137890523: DNA polymerase lambda-like [K03512; EC 2.7.7.7, 4.2.99.-]
  polm (137869169): (RefSeq) DNA-directed DNA\/RNA polymerase mu [K03513; EC 2.7.7.7]
  zgc:110269 (137865886): probable flap endonuclease 1 homolog [K04799; EC 3.1.-.-]
  fen1 (137871754): flap endonuclease 1 [K04799; EC 3.1.-.-]
  prkdc (137871945): (RefSeq) DNA-dependent protein kinase catalytic subunit [K06642; EC 2.7.11.1]
  lig4 (137879144): (RefSeq) DNA ligase 4 isoform X1 [K10777; EC 6.5.1.1]
  mre11a (137872686): double-strand break repair protein MRE11 [K10865]
  rad50 (137876291): DNA repair protein RAD50 [K10866; EC 3.6.-.-]
  xrcc5 (137867008): ATP-dependent DNA helicase 2 subunit 2 [K10885]
  137867410: DNA-repair protein XRCC4 [K10886]
  xrcc4 (137869139): DNA-repair protein XRCC4 [K10886]
  dclre1c (137877494): DNA cross-link repair 1C protein [K10887; EC 3.1.-.-]
  nhej1 (137878871): non-homologous end-joining factor 1 [K10980]
